Protein modification > glycosylation > O-linked glycosylation > serine/threonine O-linked glycosylation > O-fucosyltransferase (OFT1)
Magnolia biondii, MapMan bin assignment (PLAZA 5.0)

Identifier: 18.1.2.2.3
Parent bin: Protein modification > glycosylation > O-linked glycosylation > serine/threonine O-linked glycosylation

Genes assigned to this bin (2):
- MBI18_g43439_MAGBIO
- MBI18_g45403_MAGBIO
